Organism: Chondromyces crocatus. Proteins placed by automatic annotation (unreviewed entries).

Sub-pathway: L-kynurenine from L-tryptophan
Step 1 of 2: tryptophan 2,3-dioxygenase (EC 1.13.11.11). Genes: kynA (CMC5_003650, A0A0K1E5U8)
  L-tryptophan + O2 = N-formyl-L-kynurenine [RHEA:24536]

Pathway: L-tryptophan degradation via kynurenine pathway (amino-acid degradation) in Chondromyces crocatus.
